Organism: Lyngbya aestuarii BL J. Proteins placed by automatic annotation (unreviewed entries).

Sub-pathway: D-fructose 6-phosphate from N-acetylneuraminate
Step 3 of 5: N-acylglucosamine-6-phosphate 2-epimerase (EC 5.1.3.9). Genes: M595_1296 (U7QL55)
  an N-acyl-D-glucosamine 6-phosphate = an N-acyl-D-mannosamine 6-phosphate [RHEA:23932]

Pathway: N-acetylneuraminate degradation (amino-sugar metabolism) in Lyngbya aestuarii BL J.
